# Ribosome - Methylovorus glucosotrophus
KEGG pathway mei03010
Organism: Methylovorus glucosotrophus (Prokaryotes > Bacteria > Betaproteobacteria > Methylovorus)
The steps and any description are KEGG's general ones. This genome's genes are matched to them by orthology.
Class: Genetic Information Processing > Translation

## Genes
  Msip34_1104: ribosomal protein S1 [K02945]
  Msip34_1411: ribosomal protein S2 [K02967]
  Msip34_0307: ribosomal protein S3 [K02982]
  Msip34_1764: ribosomal protein S4 [K02986]
  Msip34_0327: ribosomal protein S4 [K02986]
  Msip34_0319: ribosomal protein S5 [K02988]
  Msip34_1434: ribosomal protein S6 [K02990]
  Msip34_0297: ribosomal protein S7 [K02992]
  Msip34_0316: ribosomal protein S8 [K02994]
  Msip34_0059: ribosomal protein S9 [K02996]
  Msip34_0300: ribosomal protein S10 [K02946]
  Msip34_0326: ribosomal protein S11 [K02948]
  Msip34_0296: ribosomal protein S12 [K02950]
  Msip34_0325: ribosomal protein S13 [K02952]
  Msip34_0315: ribosomal protein S14 [K02954]
  Msip34_0073: ribosomal protein S15 [K02956]
  Msip34_2394: ribosomal protein S16 [K02959]
  Msip34_0310: ribosomal protein S17 [K02961]
  Msip34_1432: ribosomal protein S18 [K02963]
  Msip34_0305: ribosomal protein S19 [K02965]
  Msip34_0518: ribosomal protein S20 [K02968]
  Msip34_2383: ribosomal protein S21 [K02970]
  Msip34_0291: ribosomal protein L1 [K02863]
  Msip34_0304: ribosomal protein L2 [K02886]
  Msip34_0301: ribosomal protein L3 [K02906]
  Msip34_0302: ribosomal protein L4/L1e [K02926]
  Msip34_0314: ribosomal protein L5 [K02931]
  Msip34_0317: ribosomal protein L6 [K02933]
  Msip34_0293: ribosomal protein L7/L12 [K02935]
  Msip34_1431: ribosomal protein L9 [K02939]
  Msip34_0292: ribosomal protein L10 [K02864]
  Msip34_0290: ribosomal protein L11 [K02867]
  Msip34_0058: ribosomal protein L13 [K02871]
  Msip34_0312: ribosomal protein L14 [K02874]
  Msip34_0321: ribosomal protein L15 [K02876]
  Msip34_0308: ribosomal protein L16 [K02878]
  Msip34_0329: ribosomal protein L17 [K02879]
  Msip34_0318: ribosomal protein L18 [K02881]
  Msip34_2391: ribosomal protein L19 [K02884]
  Msip34_0720: ribosomal protein L20 [K02887]
  Msip34_0512: ribosomal protein L21 [K02888]
  Msip34_0306: ribosomal protein L22 [K02890]
  Msip34_0303: Ribosomal protein L25/L23 [K02892]
  Msip34_0313: ribosomal protein L24 [K02895]
  Msip34_2012: ribosomal 5S rRNA E-loop binding protein Ctc/L25/TL5 [K02897]
  Msip34_0513: ribosomal protein L27 [K02899]
  Msip34_0335: ribosomal protein L28 [K02902]
  Msip34_0309: ribosomal protein L29 [K02904]
  Msip34_0320: ribosomal protein L30 [K02907]
  Msip34_2322: ribosomal protein L31 [K02909]
  Msip34_1390: ribosomal protein L32 [K02911]
  Msip34_0334: ribosomal protein L33 [K02913]
  Msip34_0719: ribosomal protein L35 [K02916]
  Msip34_0324: ribosomal protein L36 [K02919]
  Msip34_R0001: 16S ribosomal RNA [K01977]
  Msip34_R0017: 16S ribosomal RNA [K01977]
  Msip34_R0004: 23S ribosomal RNA [K01980]
  Msip34_R0020: 23S ribosomal RNA [K01980]
  Msip34_R0005: 5S ribosomal RNA [K01985]
  Msip34_R0021: 5S ribosomal RNA [K01985]
